# Folate transport and metabolism - Mycolicibacterium doricum
KEGG pathway mdr04981
Organism: Mycolicibacterium doricum (Prokaryotes > Bacteria > Actinomycetota > Mycolicibacterium)
Derived from the reference map by orthology, which does not show that the pathway is active here.
Class: Organismal Systems > Digestive system

[Genes]
  MDOR_30200: 5-formyltetrahydrofolate cyclo-ligase [K01934; EC 6.3.3.2]
  folA (MDOR_14700): dihydrofolate reductase [K00287; EC 1.5.1.3]
  glyA (MDOR_29020): serine hydroxymethyltransferase [K00600; EC 2.1.2.1]
  thyA (MDOR_14690): thymidylate synthase [K00560; EC 2.1.1.45]
  MDOR_23250: 5-methyltetrahydrofolate--homocysteine methyltransferase MetH [K00548; EC 2.1.1.13]
